mRNA surveillance pathway - Stegodyphus dumicola
KEGG pathway sdm03015
Organism: Stegodyphus dumicola (Eukaryotes > Animals > other Arthropods > Chelicerates)
The steps and any description are KEGG's general ones. This genome's genes are matched to them by orthology.
Class: Genetic Information Processing > Translation

Interactions and regulation (reference wiring, genes placed by orthology):
* Cbp80 binds Cbp20 and Upf1.
* Cpsf5 binds 118189910 [CPSF6_7].
* 118189669 [CLP1]/118186465 [CLP1] binds 118189518 [PCF11]/118187545 [PCF11].
* The complex of 118187036 [FIP1L1] + Cpsf73 + Cpsf100 + Cpsf160 + Clp binds the complex of Wdr33 + LOC118183545/LOC118196198 + 118191759 [PPP1C]/118196618 [PPP1C] + Ssu72.
* Sym binds the complex of CstF50 + CstF64/118202352 [CSTF2] + su(f).
* 118194866 [MSI]/118199468 [MSI] binds pAbp group (pAbp, LOC118188079, LOC118201707, LOC118202136, LOC118197500).
* nonC binds mts group (mts, tws, wdb, Pp2A-29B, 118191505 [PPP2R3], 118197607 [PPP2R3], 118198470 [PPP2R5]) and 118181907 [SMG7].
* nonC activates Upf1 by phosphorylation and binding.
* 118181907 [SMG7] binds Smg5 and Upf1.
* Smg5 binds Upf1.
* mts group binds Smg5 and 118186684 [SMG6].
* 118186684 [SMG6] binds Upf1.
* HBS1 binds pelo.

Genes:
* Cbp80 (118195635): nuclear cap-binding protein subunit 1-like [K12882]
* Cbp20 (118188779): nuclear cap-binding protein subunit 2-like [K12883]
* 118194043: regulator of nonsense transcripts 3A-like [K14328]
* tsu (118184924): RNA-binding protein 8A-like [K12876]
* mago (118183840): protein mago nashi homolog [K12877]
* 118190457: LOW QUALITY PROTEIN: eukaryotic initiation factor 4A-III-like [K13025; EC 5.6.2.7]
* 118198444: eukaryotic initiation factor 4A-III-like isoform X1 [K13025; EC 5.6.2.7]
* 118179279: histone deacetylase complex subunit SAP18-like [K14324]
* 118187958: histone deacetylase complex subunit SAP18-like [K14324]
* Acn (118184613): apoptotic chromatin condensation inducer in the nucleus-like isoform X1 [K12875]
* RnpS1 (118194977): RNA-binding protein with serine-rich domain 1-like isoform X1 [K14325]
* 118201053: THO complex subunit 4-A-like [K12881]
* 118191391: THO complex subunit 4-like [K12881]
* 118201529: ATP-dependent RNA helicase DDX19A-like [K18655; EC 5.6.2.7]
* LOC118179747 (118179747): LOW QUALITY PROTEIN: DEAD-box helicase Dbp80-like [K18655; EC 5.6.2.7]
* LOC118185950 (118185950): DEAD-box helicase Dbp80-like [K18655; EC 5.6.2.7]
* LOC118186478 (118186478): ATP-dependent RNA helicase DDX19A-like [K18655; EC 5.6.2.7]
* LOC118199687 (118199687): nucleoporin GLE1-like isoform X1 [K18723]
* 118185983: nuclear RNA export factor 1-like isoform X1 [K14284]
* Hel25E (118202471): spliceosome RNA helicase DDX39B-like [K12812; EC 5.6.2.7]
* Pym (118198145): partner of Y14 and mago-like [K14294]
* Srrm1 (118193681): serine/arginine repetitive matrix protein 1-like isoform X1 [K13171]
* mRNA-cap (118185145): mRNA-capping enzyme-like isoform X1 [K13917; EC 2.7.7.50, 3.6.1.74]
* TBPH (118183788): TAR DNA-binding protein 43-like [K23600]
* LOC118201807 (118201807): polyadenylate-binding protein 2-like isoform X1 [K14396]
* LOC118187968 (118187968): polyadenylate-binding protein 2-like isoform X1 [K14396]
* Cpsf5 (118204656): cleavage and polyadenylation specificity factor subunit 5-like [K14397]
* 118189910: cleavage and polyadenylation specificity factor subunit 6-like [K14398]
* 118192723: poly(A) polymerase gamma-like [K14376; EC 2.7.7.19]
* 118193788: poly(A) polymerase type 3-like [K14376; EC 2.7.7.19]
* 118189669: protein CLP1 homolog [K14399; EC 2.7.1.78]
* 118186465: protein CLP1 homolog [K14399; EC 2.7.1.78]
* 118189518: uncharacterized protein LOC118189518 isoform X1 [K14400]
* 118187545: uncharacterized protein LOC118187545 [K14400]
* Cpsf160 (118201561): cleavage and polyadenylation specificity factor subunit 1-like [K14401]
* Cpsf100 (118200943): cleavage and polyadenylation specificity factor subunit 2-like [K14402]
* Cpsf73 (118202967): cleavage and polyadenylation specificity factor 73-like [K14403; EC 3.1.27.-]
* Clp (118200890): cleavage and polyadenylation specificity factor subunit 4-like [K14404]
* 118187036: pre-mRNA 3'-end-processing factor FIP1-like [K14405]
* Wdr33 (118191458): pre-mRNA 3' end processing protein WDR33-like isoform X1 [K15542]
* LOC118183545 (118183545): WD repeat-containing protein 82-like isoform X1 [K14962]
* LOC118196198 (118196198): WD repeat-containing protein 82-like [K14962]
* 118191759: serine/threonine-protein phosphatase PP1-gamma catalytic subunit B-like [K06269; EC 3.1.3.16]
* 118196618: serine/threonine-protein phosphatase PP1-beta catalytic subunit [K06269; EC 3.1.3.16]
* Ssu72 (118205255): RNA polymerase II subunit A C-terminal domain phosphatase SSU72-like [K15544; EC 3.1.3.16]
* CstF50 (118204856): cleavage stimulation factor subunit 1-like [K14406]
* 118202352: cleavage stimulation factor subunit 2-like [K14407]
* CstF64 (118194803): cleavage stimulation factor subunit 2-like [K14407]
* su(f) (118191642): cleavage stimulation factor subunit 3-like [K14408]
* Sym (118185427): symplekin-like [K06100]
* 118194866: heterogeneous nuclear ribonucleoprotein 27C-like isoform X1 [K14411]
* 118199468: RNA-binding protein Musashi homolog Rbp6-like isoform X1 [K14411]
* LOC118188079 (118188079): polyadenylate-binding protein, cytoplasmic and nuclear-like [K13126]
* LOC118201707 (118201707): LOW QUALITY PROTEIN: polyadenylate-binding protein 1A-like [K13126]
* LOC118202136 (118202136): LOW QUALITY PROTEIN: polyadenylate-binding protein 4-like [K13126]
* pAbp (118193783): LOW QUALITY PROTEIN: polyadenylate-binding protein 4-like [K13126]
* LOC118197500 (118197500): polyadenylate-binding protein, cytoplasmic and nuclear-like [K13126]
* Upf1 (118202993): regulator of nonsense transcripts 1-like [K14326; EC 5.6.2.5, 5.6.2.3]
* Upf2 (118193122): regulator of nonsense transcripts 2-like [K14327]
* nonC (118201782): serine/threonine-protein kinase SMG1-like [K08873; EC 2.7.11.1]
* 118181907: protein SMG7-like isoform X1 [K14409]
* Smg5 (118195188): protein SMG5-like [K11125]
* 118186684: telomerase-binding protein EST1A-like [K11124; EC 3.1.-.-]
* mts (118190456): serine/threonine-protein phosphatase 2A catalytic subunit beta isoform isoform X1 [K04382; EC 3.1.3.16]
* Pp2A-29B (118192315): serine/threonine-protein phosphatase 2A 65 kDa regulatory subunit A alpha isoform-like isoform X1 [K03456]
* tws (118191701): protein phosphatase PP2A 55 kDa regulatory subunit-like [K04354]
* 118191505: serine/threonine-protein phosphatase 2A regulatory subunit B'' subunit beta-like [K11583]
* 118197607: serine/threonine-protein phosphatase 2A regulatory subunit B'' subunit gamma-like [K11583]
* wdb (118192732): serine/threonine-protein phosphatase 2A 56 kDa regulatory subunit epsilon isoform-like [K11584]
* 118198470: serine/threonine-protein phosphatase 2A 56 kDa regulatory subunit gamma isoform-like isoform X1 [K11584]
* HBS1 (118186394): HBS1-like protein isoform X1 [K14416]
* pelo (118183968): protein pelota-like [K06965]
